A KEGG organism pathway
Organism: Salinimonas sediminis (Prokaryotes > Bacteria > other Gammaproteobacteria > Salinimonas)
The steps and any description are KEGG's general ones. This genome's genes are matched to them by orthology.

Reaction sequence 1
1. GTP => 2,5-Diamino-6-(5-phospho-D-ribosylamino)pyrimidin-4(3H)-one. GTP + 4 H2O <=> Formate + 2,5-Diamino-6-(5-phospho-D-ribosylamino)pyrimidin-4(3H)-one + 2 Orthophosphate (R00425, EC 3.5.4.25). Catalysed by GTP cyclohydrolase II: ribA (D0Y50_18485); 3,4-dihydroxy 2-butanone 4-phosphate synthase / GTP cyclohydrolase II: ribB (D0Y50_13010).
2. 2,5-Diamino-6-(5-phospho-D-ribosylamino)pyrimidin-4(3H)-one => 5-Amino-6-(5'-phosphoribosylamino)uracil. 2,5-Diamino-6-(5-phospho-D-ribosylamino)pyrimidin-4(3H)-one + H2O <=> 5-Amino-6-(5'-phosphoribosylamino)uracil + Ammonia (R03459, EC 3.5.4.26). Catalysed by diaminohydroxyphosphoribosylaminopyrimidine deaminase / 5-amino-6-(5-phosphoribosylamino)uracil reductase: ribD (D0Y50_13020).
3. 5-Amino-6-(5'-phosphoribosylamino)uracil => 5-Amino-6-(5'-phospho-D-ribitylamino)uracil. 5-Amino-6-(5'-phospho-D-ribitylamino)uracil + NADP+ <=> 5-Amino-6-(5'-phosphoribosylamino)uracil + NADPH + H+ (R03458, EC 1.1.1.193). Catalysed by diaminohydroxyphosphoribosylaminopyrimidine deaminase / 5-amino-6-(5-phosphoribosylamino)uracil reductase: ribD.
4. 5-Amino-6-(5'-phospho-D-ribitylamino)uracil => 5-Amino-6-(1-D-ribitylamino)uracil. 5-Amino-6-(5'-phospho-D-ribitylamino)uracil + H2O <=> 5-Amino-6-(1-D-ribitylamino)uracil + Orthophosphate (R07280, EC 3.1.3.104). Catalysed by FMN hydrolase / 5-amino-6-(5-phospho-D-ribitylamino)uracil phosphatase: D0Y50_18425.
5. New starting compound: D-Ribulose 5-phosphate => L-3,4-Dihydroxybutan-2-one 4-phosphate. D-Ribulose 5-phosphate <=> L-3,4-Dihydroxybutan-2-one 4-phosphate + Formate (R07281, EC 4.1.99.12). Catalysed by 3,4-dihydroxy 2-butanone 4-phosphate synthase / GTP cyclohydrolase II: ribB.
6. 5-Amino-6-(1-D-ribitylamino)uracil + L-3,4-Dihydroxybutan-2-one 4-phosphate => 6,7-Dimethyl-8-(D-ribityl)lumazine. 5-Amino-6-(1-D-ribitylamino)uracil + L-3,4-Dihydroxybutan-2-one 4-phosphate <=> 6,7-Dimethyl-8-(D-ribityl)lumazine + 2 H2O + Orthophosphate (R04457, EC 2.5.1.78). Catalysed by 6,7-dimethyl-8-ribityllumazine synthase: D0Y50_13005.
7. 6,7-Dimethyl-8-(D-ribityl)lumazine => Riboflavin. 2 6,7-Dimethyl-8-(D-ribityl)lumazine <=> Riboflavin + 5-Amino-6-(1-D-ribitylamino)uracil (R00066, EC 2.5.1.9). Catalysed by riboflavin synthase: D0Y50_13015.
8. Riboflavin => FMN. ATP + Riboflavin <=> ADP + FMN (R00549, EC 2.7.1.26). Catalysed by riboflavin kinase / FMN adenylyltransferase: D0Y50_13240.
9. FMN => FAD. ATP + FMN <=> Diphosphate + FAD (R00161, EC 2.7.7.2). Catalysed by riboflavin kinase / FMN adenylyltransferase: D0Y50_13240.

Further reactions
* FMN => Riboflavin. FMN + H2O <=> Riboflavin + Orthophosphate (R00548, EC 3.1.3.102). Catalysed by FMN hydrolase / 5-amino-6-(5-phospho-D-ribitylamino)uracil phosphatase: D0Y50_18425.
* Riboflavin => Reduced riboflavin. Reduced riboflavin + NADP+ <=> Riboflavin + NADPH + H+ (R05707, EC 1.5.1.41). Catalysed by NAD(P)H-flavin reductase: D0Y50_16825.
* FMN => Reduced FMN. Reduced FMN + NAD+ <=> FMN + NADH + H+ (R05705, EC 1.5.1.41). Catalysed by NAD(P)H-flavin reductase: D0Y50_16825.
* Dimethylallyl phosphate + Reduced FMN => Prenylated FMNH2. Dimethylallyl phosphate + Reduced FMN <=> Prenylated FMNH2 + Orthophosphate (R11225, EC 2.5.1.129). Catalysed by flavin prenyltransferase: D0Y50_18375.
* Riboflavin => Reduced riboflavin. Reduced riboflavin + NAD+ <=> Riboflavin + NADH + H+ (R09750, EC 1.5.1.41). Catalysed by NAD(P)H-flavin reductase: D0Y50_16825.
* Dimethylallyl diphosphate => Dimethylallyl phosphate. Dimethylallyl diphosphate + H2O <=> Dimethylallyl phosphate + Orthophosphate (R12896, EC 3.6.1.-). Catalysed by ADP-ribose diphosphatase: D0Y50_02525.

Name of this pathway: Riboflavin metabolism - Salinimonas sediminis
KEGG pathway salm00740
Class: Metabolism > Metabolism of cofactors and vitamins

Modules complete in this genome
* Riboflavin biosynthesis, plants and bacteria, GTP => riboflavin/FMN/FAD (M00125)
